(R)-mevalonate biosynthesis in Gadus morhua

Class: Metabolic intermediate biosynthesis. Proteins placed by automatic annotation (unreviewed entries).

Sub-pathway: (R)-mevalonate from acetyl-CoA
Step 2 of 3: hydroxymethylglutaryl-CoA synthase (EC 2.3.3.10). Genes: hmgcs1 (A0A8C4ZGQ9)
  acetoacetyl-CoA + acetyl-CoA + H2O = (3S)-3-hydroxy-3-methylglutaryl-CoA + CoA + H(+) [RHEA:10188]
Step 3 of 3: hydroxymethylglutaryl-CoA reductase (NADPH) (EC 1.1.1.34). Genes: LOC115541549 (A0A8C4ZYZ8), hmgcra (A0A8C5BCJ9)
  (R)-mevalonate + 2 NADP(+) + CoA = (3S)-3-hydroxy-3-methylglutaryl-CoA + 2 NADPH + 2 H(+) [RHEA:15989]
